Organism: Austrofundulus limnaeus. Proteins placed by automatic annotation (unreviewed entries).

Member: purine-nucleoside phosphorylase (EC 2.4.2.1). Genes: LOC106510974 (A0A2I4AI28), pnp5b (A0A2I4BL98)
  guanosine + phosphate = alpha-D-ribose 1-phosphate + guanine [RHEA:13233]
  inosine + phosphate = alpha-D-ribose 1-phosphate + hypoxanthine [RHEA:27646]
  2'-deoxyinosine + phosphate = 2-deoxy-alpha-D-ribose 1-phosphate + hypoxanthine [RHEA:27750]
  2'-deoxyguanosine + phosphate = 2-deoxy-alpha-D-ribose 1-phosphate + guanine [RHEA:27738]
Member: purine-nucleoside phosphorylase (EC 2.4.2.1). Genes: pnp6 (A0A2I4BIR7)
  inosine + phosphate = alpha-D-ribose 1-phosphate + hypoxanthine [RHEA:27646]
  guanosine + phosphate = alpha-D-ribose 1-phosphate + guanine [RHEA:13233]
  2'-deoxyguanosine + phosphate = 2-deoxy-alpha-D-ribose 1-phosphate + guanine [RHEA:27738]
  2'-deoxyinosine + phosphate = 2-deoxy-alpha-D-ribose 1-phosphate + hypoxanthine [RHEA:27750]
Member: purine-nucleoside phosphorylase (EC 2.4.2.1). Genes: pnp4a (A0A2I4AHR7), pnp4b (A0A2I4DBA4)
  inosine + phosphate = alpha-D-ribose 1-phosphate + hypoxanthine [RHEA:27646]
  guanosine + phosphate = alpha-D-ribose 1-phosphate + guanine [RHEA:13233]
  2'-deoxyinosine + phosphate = 2-deoxy-alpha-D-ribose 1-phosphate + hypoxanthine [RHEA:27750]
  2'-deoxyguanosine + phosphate = 2-deoxy-alpha-D-ribose 1-phosphate + guanine [RHEA:27738]

Pathway: purine nucleoside salvage (purine metabolism) in Austrofundulus limnaeus.
